Fatty acid biosynthesis in Sphaerotilus mobilis

Class: Lipid metabolism. Proteins placed by automatic annotation (unreviewed entries).

Member: enoyl-[acyl-carrier-protein] reductase (NADH) (EC 1.3.1.9). Genes: EV685_0577 (A0A4Q7LV38)
  a 2,3-saturated acyl-[ACP] + NAD(+) = a (2E)-enoyl-[ACP] + NADH + H(+) [RHEA:10240]
Member: beta-ketoacyl-[acyl-carrier-protein] synthase III (EC 2.3.1.180). Genes: fabH (EV685_3661, A0A4Q7LBK2)
  malonyl-[ACP] + acetyl-CoA + H(+) = 3-oxobutanoyl-[ACP] + CO2 + CoA [RHEA:12080]
Member: 3-hydroxyacyl-[acyl-carrier-protein] dehydratase (EC 4.2.1.59); trans-2-decenoyl-[acyl-carrier-protein] isomerase (EC 5.3.3.14). Genes: fabA (EV685_0739, A0A4Q7LTU8)
  a (3R)-hydroxyacyl-[ACP] = a (2E)-enoyl-[ACP] + H2O [RHEA:13097]
  (3R)-hydroxydecanoyl-[ACP] = (2E)-decenoyl-[ACP] + H2O [RHEA:41860]
  (2E)-decenoyl-[ACP] = (3Z)-decenoyl-[ACP] [RHEA:23568]
Member: 3-oxoacyl-[acyl-carrier-protein] reductase (EC 1.1.1.100). Genes: EV685_3659 (A0A4Q7LBL5)
  a (3R)-hydroxyacyl-[ACP] + NADP(+) = a 3-oxoacyl-[ACP] + NADPH + H(+) [RHEA:17397]
Member: beta-ketoacyl-[acyl-carrier-protein] synthase I (EC 2.3.1.41); beta-ketoacyl-[acyl-carrier-protein] synthase II (EC 2.3.1.179). Genes: EV685_3657 (A0A4Q7LDS8)
  a fatty acyl-[ACP] + malonyl-[ACP] + H(+) = a 3-oxoacyl-[ACP] + holo-[ACP] + CO2 [RHEA:22836]
  (9Z)-hexadecenoyl-[ACP] + malonyl-[ACP] + H(+) = 3-oxo-(11Z)-octadecenoyl-[ACP] + holo-[ACP] + CO2 [RHEA:55040]
Other members. Genes: EV685_2169 (A0A4Q7LLC4), acpP (EV685_3658, A0A4V2EV48)
